One subsystem of EMBL GEMs Streptomyces albus subsp albus NRRL F 4971, a genome-scale metabolic model of Streptomyces albus subsp albus NRRL F 4971: 3 reactions and 3 genes.
The model file names no subsystems; reactions are grouped by the subsystem or pathway that their identifiers have in BiGG, VMH, KEGG or MetaCyc, so a group may be only a fragment of its pathway.

1. Beta-glucosidase, EC 3.2.1.74
   H2O + Cellobiose -> 2 D-Glucose  (cytosol)
   Genes: WP_078843263.1

2. Beta-fructofuranosidase
   H2O + Alpha,alpha'-Trehalose 6-phosphate -> D-Fructose + D-Glucose 6-phosphate  (cytosol)
   Genes: WP_030543627.1

3. Alpha glucosidase, EC 3.2.1.20
   H2O + Maltose -> 2 D-Glucose  (cytosol)
   Genes: WP_030545124.1

Genes: WP_078843263.1, WP_030543627.1, WP_030545124.1

Subsystem: Starch and sucrose metabolism